UDP-alpha-D-glucuronate biosynthesis in Deinococcus arenae

Class: Nucleotide-sugar biosynthesis. Proteins placed by automatic annotation (unreviewed entries).

Sub-pathway: UDP-alpha-D-glucuronate from UDP-alpha-D-glucose
Step 1 of 1: UDP-glucose 6-dehydrogenase (EC 1.1.1.22). Genes: GCM10008956_12990 (A0A8H9L8K8)
  UDP-alpha-D-glucose + 2 NAD(+) + H2O = UDP-alpha-D-glucuronate + 2 NADH + 3 H(+) [RHEA:23596]
